Organism: Flavobacterium hiemivividum. Proteins placed by automatic annotation (unreviewed entries).

Sub-pathway: nicotinate D-ribonucleotide from nicotinate
Step 1 of 1: nicotinate phosphoribosyltransferase (EC 6.3.4.21). Genes: pncB (E0F98_08670, A0A4R5CWZ4)
  5-phospho-alpha-D-ribose 1-diphosphate + nicotinate + ATP + H2O = nicotinate beta-D-ribonucleotide + ADP + phosphate + diphosphate [RHEA:36163]

Sub-pathway: quinolinate from L-kynurenine
Step 1 of 3: kynurenine 3-monooxygenase (EC 1.14.13.9). Genes: kmo (E0F98_12290, A0A4R5CYC4)
  L-kynurenine + NADPH + O2 + H(+) = 3-hydroxy-L-kynurenine + NADP(+) + H2O [RHEA:20545]
Step 2 of 3: kynureninase (EC 3.7.1.3). Genes: kynU (E0F98_12265, A0A4R5CU59)
  3-hydroxy-L-kynurenine + H2O = 3-hydroxyanthranilate + L-alanine + H(+) [RHEA:25143]
  L-kynurenine + H2O = anthranilate + L-alanine + H(+) [RHEA:16813]
Step 3 of 3: 3-hydroxyanthranilate 3,4-dioxygenase (EC 1.13.11.6). Genes: nbaC (E0F98_03275, A0A4R5D0D3)
  3-hydroxyanthranilate + O2 = (2Z,4Z)-2-amino-3-carboxymuconate 6-semialdehyde [RHEA:17953]

Sub-pathway: nicotinate D-ribonucleotide from quinolinate
Step 1 of 1: nicotinate-nucleotide diphosphorylase (carboxylating) (EC 2.4.2.19). Genes: nadC (E0F98_04885, A0A4R5CXC6)
  nicotinate beta-D-ribonucleotide + CO2 + diphosphate = quinolinate + 5-phospho-alpha-D-ribose 1-diphosphate + 2 H(+) [RHEA:12733]

Sub-pathway: deamido-NAD(+) from nicotinate D-ribonucleotide
Step 1 of 1: nicotinate-nucleotide adenylyltransferase (EC 2.7.7.18). Genes: nadD (E0F98_03155, A0A4R5D810)
  nicotinate beta-D-ribonucleotide + ATP + H(+) = deamido-NAD(+) + diphosphate [RHEA:22860]

Sub-pathway: NAD(+) from deamido-NAD(+) (ammonia route)
Step 1 of 1: NAD(+) synthase (EC 6.3.1.5). Genes: nadE (E0F98_01350, A0A4R5CZG7)
  deamido-NAD(+) + NH4(+) + ATP = AMP + diphosphate + NAD(+) + H(+) [RHEA:21188]

Pathway: NAD(+) biosynthesis (cofactor biosynthesis) in Flavobacterium hiemivividum.
